# Phosphotransferase system (PTS) - Streptomyces albireticuli
KEGG pathway salj02060
Organism: Streptomyces albireticuli (Prokaryotes > Bacteria > Actinomycetota > Streptomyces)
The steps and any description are KEGG's general ones. This genome's genes are matched to them by orthology.
Class: Environmental Information Processing > Membrane transport

The phosphoenolpyruvate (PEP)-dependent phosphotransferase system (PTS) is a major mechanism used by bacteria for uptake of carbohydrates, particularly hexoses, hexitols, and disaccharides, where the source of energy is from PEP. The PTS consists of two general components, enzyme I (EI) and histidine phosphocarrier protein (HPr), and of membrane-bound sugar specific permeases (enzymes II). Each enzyme II (EII) complex consists of one or two hydrophobic integral membrane domains (domains C and D) and two hydrophilic domains (domains A and B). EII complexes may exist as distinct proteins or as a single multidomain protein. The PTS catalyzes the uptake of carbohydrates and their conversion into their respective phosphoesters during transport. There are four successive phosphoryl transfers in the PTS. Initial autophosphorylation of EI, using PEP as a substrate, is followed by transfer of the phosphoryl group from EI to HPr. EIIA catalyzes the self-phosphoryl transfer from HPr after which the phosphoryl group is transferred to histidine or cysteine residues of EIIB. The sugar is transported through the membrane-bound EIIC and is phosphorylated by the appropriate sugar-specific EIIB.

## Interactions and regulation (reference wiring, genes placed by orthology)
SMD11_5702 [ptsI] activates SMD11_1770 [ptsH] by phosphorylation.
SMD11_1770 [ptsH] activates SMD11_5703 [crr], SMD11_4301 [nagE]/SMD11_4302 [nagE], SMD11_2836 [scrA] and SMD11_4201 [manP] by phosphorylation.
SMD11_5703 [crr] is linked to D-Glucose 6-phosphate (relation type not given).
SMD11_4301 [nagE]/SMD11_4302 [nagE] is linked to N-Acetyl-D-glucosamine 6-phosphate (relation type not given).
SMD11_5703 [crr] is linked to Maltose 6'-phosphate/D-Glucose 6-phosphate (relation type not given).
SMD11_2836 [scrA] is linked to Sucrose 6-phosphate (relation type not given).
SMD11_5703 [crr] is linked to Arbutin 6-phosphate/Salicin 6-phosphate/6-Phospho-beta-D-glucosyl-(1,4)-D-glucose (relation type not given).
SMD11_5703 [crr] is linked to N-Acetylmuramic acid 6-phosphate (relation type not given).
SMD11_5703 [crr] is linked to alpha,alpha'-Trehalose 6-phosphate (relation type not given).
SMD11_4201 [manP] activates D-Mannose 6-phosphate by phosphorylation.
SMD11_1770 [ptsH] activates SMD11_3998 [fruA]/SMD11_3997 [fruB] by phosphorylation.
D-Glucose is linked to SMD11_5703 [crr] (relation type not given).
fruK is linked to beta-D-Fructose 1,6-bisphosphate (relation type not given).
N-Acetyl-D-glucosamine is linked to SMD11_4301 [nagE]/SMD11_4302 [nagE] (relation type not given).
Maltose/D-Glucose is linked to SMD11_5703 [crr] (relation type not given).
Sucrose is linked to SMD11_2836 [scrA] (relation type not given).
Arbutin/Salicin/Cellobiose is linked to SMD11_5703 [crr] (relation type not given).
alpha,alpha-Trehalose is linked to SMD11_5703 [crr] (relation type not given).
N-Acetylmuramate is linked to SMD11_5703 [crr] (relation type not given).
D-Mannose activates SMD11_4201 [manP] by phosphorylation.

## Genes
SMD11_5702: phosphoenolpyruvate-protein phosphotransferase [K08483; EC 2.7.3.9]
SMD11_1770: phosphocarrier protein HPr [K02784]
SMD11_5703: PTS glucose transporter subunit IIA [K02777; EC 2.7.1.-]
SMD11_4301: PTS sugar transporter subunit IIA [K02804; EC 2.7.1.193]
SMD11_4302: PTS lactose transporter subunit IIC [K02804; EC 2.7.1.193]
SMD11_2836: PTS alpha-glucoside transporter subunit IIA [K02810; EC 2.7.1.211]
SMD11_4201: PTS system fructose-specific IIABC component [K25814; EC 2.7.1.191]
SMD11_3998: PTS lactose transporter subunit IIC [K02770; EC 2.7.1.202]
SMD11_3997: PTS system, fructose subfamily, IIC subunit [K02768; EC 2.7.1.202]
fruK (SMD11_3995): phosphofructokinase [K00882; EC 2.7.1.56]
